A KEGG organism pathway
Organism: Perognathus longimembris pacificus (Pacific pocket mouse) (Eukaryotes > Animals > Mammals > Rodents)
Genes are placed on KEGG's reference pathway by orthology. The organism may not use every step.

## Reactions
Phenylacetyl-CoA => Phenylacetylglycine. Phenylacetyl-CoA + Glycine <=> Phenylacetylglycine + CoA (R05841, EC 2.3.1.192). Catalysed by glycine N-phenylacetyltransferase: 125362691.
Phenylpyruvate <=> L-Phenylalanine. L-Phenylalanine + 2-Oxoglutarate <=> Phenylpyruvate + L-Glutamate (R00694, EC 2.6.1.1, 2.6.1.5). Catalysed by tyrosine aminotransferase: Tat (125357973); aspartate aminotransferase, cytoplasmic: Got1l1 (125339392), Got1 (125346179); aspartate aminotransferase, mitochondrial: Got2 (125358379).
Phenylpyruvate => 2-Hydroxyphenylacetate. Phenylpyruvate + Oxygen <=> 2-Hydroxyphenylacetate + CO2 (R01372, EC 1.13.11.27). Catalysed by 4-hydroxyphenylpyruvate dioxygenase: Hpd (125349158).
Phenylacetaldehyde <=> Phenylacetic acid. Phenylacetaldehyde + NAD+ + H2O <=> Phenylacetic acid + NADH + H+ (R02536, EC 1.2.1.5). Catalysed by aldehyde dehydrogenase (NAD(P)+): Aldh3b1 (125361318), 125361330, Aldh3a1 (125365555).
Phenylacetaldehyde <=> Phenylacetic acid. Phenylacetaldehyde + NADP+ + H2O <=> Phenylacetic acid + NADPH + H+ (R02537, EC 1.2.1.5). Catalysed by aldehyde dehydrogenase (NAD(P)+): Aldh3b1, 125361330, Aldh3a1.
Phenylpyruvate <=> 2-Hydroxy-3-phenylpropenoate (R01378, EC 5.3.2.1). Catalysed by phenylpyruvate tautomerase: Mif (125348008).
L-Phenylalanine => Phenylpyruvate. L-Phenylalanine + H2O + Oxygen <=> Phenylpyruvate + Ammonia + Hydrogen peroxide (R00689, EC 1.4.3.2). Catalysed by L-amino-acid oxidase: 125355664, 125359440, Il4i1 (125368104).
L-Phenylalanine => Phenethylamine. L-Phenylalanine <=> Phenethylamine + CO2 (R00699, EC 4.1.1.28). Catalysed by aromatic-L-amino-acid/L-tryptophan decarboxylase: Ddc (125346752).
Phenethylamine <=> Phenylacetaldehyde. Phenethylamine + Oxygen + H2O <=> Phenylacetaldehyde + Ammonia + Hydrogen peroxide (R02613, EC 1.4.3.21, 1.4.3.4). Catalysed by monoamine oxidase: 125343382, Maob (125343918); primary-amine oxidase: 125366371, Aoc3 (125366372).
L-Phenylalanine => L-Tyrosine. Tetrahydrobiopterin + L-Phenylalanine + Oxygen <=> Dihydrobiopterin + L-Tyrosine + H2O (R01795, EC 1.14.16.1). Catalysed by phenylalanine-4-hydroxylase: Pah (125359362).

The pathway described above: Phenylalanine metabolism - Perognathus longimembris pacificus (Pacific pocket mouse)
KEGG pathway plop00360
Class: Metabolism > Amino acid metabolism
